A KEGG organism pathway
Organism: Paenibacillus odorifer (Prokaryotes > Bacteria > Bacilli > Paenibacillus)
Genes are placed on KEGG's reference pathway by orthology. The organism may not use every step.

Reactions
  Phenol => 4-Hydroxybenzoate. 4-Hydroxybenzoate <=> Phenol + CO2 (R01238, EC 4.1.1.61). Catalysed by flavin prenyltransferase: PODO_20635.
  Benzamide => Benzoate. Benzamide + H2O <=> Benzoate + Ammonia (R05590, EC 3.5.1.4). Catalysed by amidase: PODO_05260, PODO_04390, PODO_22185, PODO_07910.
  Gallate => 1,2,3-Trihydroxybenzene. Gallate <=> 1,2,3-Trihydroxybenzene + CO2 (R03247, EC 4.1.1.59). Catalysed by gallate decarboxylase subunit D: PODO_16610.

Name of this pathway: Aminobenzoate degradation - Paenibacillus odorifer
KEGG pathway pod00627
Class: Metabolism > Xenobiotics biodegradation and metabolism
